Organism: Paenibacillus hemerocallicola. Proteins placed by automatic annotation (unreviewed entries).

Sub-pathway: GDP-L-fucose from GDP-alpha-D-mannose
Step 2 of 2: GDP-L-fucose synthase (EC 1.1.1.271). Genes: fcl (FE784_09990, A0A5C4TBX9)
  GDP-beta-L-fucose + NADP(+) = GDP-4-dehydro-alpha-D-rhamnose + NADPH + H(+) [RHEA:18885]

Pathway: GDP-L-fucose biosynthesis via de novo pathway (nucleotide-sugar biosynthesis) in Paenibacillus hemerocallicola.
